Nitrate reduction (assimilation) in Chitinophaga lutea

Class: Nitrogen metabolism. Proteins placed by automatic annotation (unreviewed entries).

Other members. Genes: EGT74_20055 (A0A3N4PM72)
